Organism: Pseudomonas kribbensis. Proteins placed by automatic annotation (unreviewed entries).

Member: starch synthase (EC 2.4.1.21). Genes: glgA (DLD99_13375, A0A345RQ52)
  [(1->4)-alpha-D-glucosyl](n) + ADP-alpha-D-glucose = [(1->4)-alpha-D-glucosyl](n+1) + ADP + H(+) [RHEA:18189]
Other members. Genes: glgB (DLD99_13305, A0A345RQ40)

Pathway: glycogen biosynthesis (glycan biosynthesis) in Pseudomonas kribbensis.
